Protoheme biosynthesis in Planococcus rifietoensis

Class: Porphyrin-containing compound metabolism. Proteins placed by automatic annotation (unreviewed entries).

Member: coproporphyrinogen III oxidase (coproporphyrin-forming) (EC 1.3.3.15). Genes: AUC31_08710 (A0A0U2XER6)
  coproporphyrinogen III + 3 O2 = coproporphyrin III + 3 H2O2 [RHEA:43436]
Member: coproporphyrin ferrochelatase (EC 4.99.1.9). Genes: cpfC (AUC31_04675, A0A0U2Z5W6)
  Fe-coproporphyrin III + 2 H(+) = coproporphyrin III + Fe(2+) [RHEA:49572]
